TBC/RABGAPs

Organism: Mus musculus
Source: Reactome R-MMU-8854214

Inferred computationally, by protein orthology, from the curated human pathway; names of forms and residue numbers follow that pathway's proteins.

References, PMID: 16136184, 19603039, 16855591, 26272922, 17901050, 23303910, 22251903, 11252952

Parent pathway: Rab regulation of trafficking

Steps (the source gives no order):

Reaction 1: TBC RabGAPs accelerate GTP hydrolysis by RAB35
Equation: RAB35:GTP [clathrin-coated endocytic vesicle membrane] + H2O [cytosol] => Pi [cytosol] + RAB35:GDP [clathrin-coated endocytic vesicle membrane]
Catalysed by: RAB35:GTP [clathrin-coated endocytic vesicle membrane], GTPase activity (EC 3.6.5.-)
Positive regulators: RAB35 specific TBC RabGAPs [cytosol]
Where:
  RAB35:GTP = complex of RAB35, GTP
  RAB35:GDP = complex of RAB35, GDP
  RAB35 specific TBC RabGAPs = any of Tbc1d10a, Tbc1d10b, Tbc1d10c, Tbc1d13, Tbc1d24
References, PMID: 27535913, 16950109, 22226746, 20159556, 20404108, 21458671, 19729655, 18354496, 22762500, 27329675

Reaction 2: TBC1D25 (OATL1) binds ATG8 homologues
Equation: Tbc1d25 [autophagosome] + ATG8 homologues [autophagosome membrane] => TBC1D25:ATG8 homoogues [autophagosome membrane]
Where:
  ATG8 homologues = any of Gabarap(1-116), Gabarapl2(1-116), Map1lc3b(2-120)
  TBC1D25:ATG8 homoogues = complex of Tbc1d25, ATG8 homologues
References, PMID: 21383079

Reaction 3: TBC1D25 accelerates GTP hydrolysis by RAB33B
Equation: H2O [cytosol] + RAB33:GTP [Golgi membrane] => Pi [cytosol] + RAB33:GDP [Golgi membrane]
Catalysed by: RAB33:GTP [Golgi membrane], GTPase activity (EC 3.6.5.-)
Positive regulators: Tbc1d25 [autophagosome]
Where:
  RAB33:GTP = complex of GTP, RAB33
  RAB33 = any of RAB33A, RAB33B
  RAB33:GDP = complex of GDP, RAB33
References, PMID: 21383079

Reaction 4: TBC1D10A (EPI64) binds ARF6:GTP
Equation: ARF6:GTP [recycling endosome membrane] + Tbc1d10a [microvillus] => TBC1D10A:ARF6:GTP [recycling endosome membrane]
Where:
  ARF6:GTP = complex of GTP, ARF6
  TBC1D10A:ARF6:GTP = complex of ARF6:GTP, Tbc1d10a
References, PMID: 17145964, 22219378

Reaction 5: TBC1D15 accelerates GTP hydrolysis by RAB7
Equation: H2O [cytosol] + RAB7:GTP [lysosomal membrane] => RAB7:GDP [lysosomal membrane] + Pi [cytosol]
Catalysed by: RAB7:GTP [lysosomal membrane], GTPase activity (EC 3.6.5.-)
Positive regulators: Tbc1d15 [cytosol]
Where:
  RAB7:GTP = complex of GTP, RAB7
  RAB7 = any of RAB7A(1-207), RAB7B
  RAB7:GDP = complex of RAB7, GDP
References, PMID: 16055087, 20363736

Reaction 6: TBC1D17 binds OPTN:RAB8A
Equation: OPTN:RAB8:GTP [recycling endosome membrane] + Tbc1d17 [recycling endosome] => OPTN:RAB8:GTP:TBC1D17 [recycling endosome membrane]
Where:
  OPTN:RAB8:GTP = complex of OPTN, RAB8:GTP
  RAB8:GTP = complex of RAB8, GTP
  RAB8 = any of RAB8A, RAB8B
  OPTN:RAB8:GTP:TBC1D17 = complex of OPTN:RAB8:GTP, Tbc1d17
References, PMID: 22854040

Reaction 7: TBC1D16 accelerates GTP hydrolysis by RAB4A
Equation: H2O [cytosol] + GGC-RAB4A:GTP [cytoplasmic vesicle membrane] => GGC-RAB4A:GDP [cytoplasmic vesicle membrane] + Pi [cytosol]
Catalysed by: GGC-RAB4A:GTP [cytoplasmic vesicle membrane], GTPase activity (EC 3.6.5.-)
Positive regulators: Tbc1d16 [cytosol]
Where:
  GGC-RAB4A:GTP = complex of GTP, GGC-RAB4A (Rab4a)
  GGC-RAB4A (Rab4a): with S-geranylgeranyl-L-cysteine at 216, S-geranylgeranyl-L-cysteine at 218
  GGC-RAB4A:GDP = complex of GDP, GGC-RAB4A (Rab4a)
References, PMID: 23019362

Reaction 8: TBC1D7 binds TSC1-TSC2 complex
Equation: TSC1:TSC2 + TBC1D7 => TBC1D7:TSC1:TSC2
Takes place in: cytosol
Where:
  TSC1:TSC2 = complex of TSC2, TSC1
  TBC1D7:TSC1:TSC2 = complex of TSC1:TSC2, TBC1D7
References, PMID: 18466115, 20095038, 17658474, 22795129

Reaction 9: TBC1D11 binds RAB6
Equation: Rabgap1 [cytosol] + RAB6:GTP [Golgi membrane] => RABGAP1:RAB6:GTP [Golgi membrane]
Where:
  RAB6:GTP = complex of RAB6, GTP
  RAB6 = any of RAB6A, RAB6B
  RABGAP1:RAB6:GTP = complex of Rabgap1, RAB6:GTP
References, PMID: 16395330, 10202141

Reaction 10: TBC1D10A binds JFC1
Equation: Tbc1d10a [microvillus] + Sytl1 [microvillus membrane] => TBC1D10A:JFC1 [microvillus membrane]
Where:
  TBC1D10A:JFC1 = complex of Tbc1d10a, Sytl1
References, PMID: 22219378

Reaction 11: TBC1D2A accerlates GTP hydrolysis by RAB7
Equation: H2O [cytosol] + RAB7A:GTP [lysosomal membrane] => RAB7A:GDP [lysosomal membrane] + Pi [cytosol]
Catalysed by: RAB7A:GTP [lysosomal membrane], GTPase activity (EC 3.6.5.-)
Positive regulators: TBC1D2 [cytosol]
Where:
  RAB7A:GTP = complex of GTP, RAB7A(1-207)
  RAB7A:GDP = complex of GDP, RAB7A(1-207)
References, PMID: 20116244, 23562278

Reaction 12: TBC1D14 binds RAB11 and ULK1
Equation: Tbc1d14 [recycling endosome] + ULK1 [recycling endosome] + RAB11 [recycling endosome membrane] => TBC1D14:RAB11:ULK1 [recycling endosome membrane]
Where:
  RAB11 = any of RAB11A, RAB11B
  TBC1D14:RAB11:ULK1 = complex of Tbc1d14, ULK1, RAB11
References, PMID: 22613832

Members (34): Arf6, Gabarap, Gabarapl2, Map1lc3b, Optn, Rab11a, Rab11b, Rab33a, Rab33b, Rab35, Rab4a, Rab6a, Rab6b, Rab7, Rab7b, Rab8a, Rab8b, Rabgap1, Sytl1, Tbc1d10a, Tbc1d10b, Tbc1d10c, Tbc1d13, Tbc1d14, Tbc1d15, Tbc1d16, Tbc1d17, Tbc1d2, Tbc1d24, Tbc1d25, Tbc1d7, Tsc1, Tsc2, Ulk1